MapMan bin: Protein homeostasis > autophagy > initiation complex
Species: Phyllostachys edulis
Database: MapMan bin assignment (PLAZA 5.0)
Identifier: 19.3.1
Parent bin: Protein homeostasis > autophagy
Child terms with annotated genes: Protein homeostasis > autophagy > initiation complex > kinase component ATG1 (4); Protein homeostasis > autophagy > initiation complex > accessory component ATG13 (5); Protein homeostasis > autophagy > initiation complex > multifunctional scaffold component ATG11 (2); Protein homeostasis > autophagy > initiation complex > accessory component ATG101 (3)

Protein homeostasis > autophagy > initiation complex > kinase component ATG1 (4):
PH02Gene00214 PH02Gene03509 PH02Gene23651 PH02Gene23956

Protein homeostasis > autophagy > initiation complex > accessory component ATG13 (5):
PH02Gene39685, PH02Gene29317, PH02Gene02042, PH02Gene11471, PH02Gene22354

Protein homeostasis > autophagy > initiation complex > multifunctional scaffold component ATG11 (2):
PH02Gene34562 PH02Gene04814

Protein homeostasis > autophagy > initiation complex > accessory component ATG101 (3):
- PH02Gene22631
- PH02Gene26866
- PH02Gene30200
